Thymidylate biosynthesis in Tateyamaria omphalii DOK1-4

Genome GCF_001969365.1 (Alphaproteobacteria); 4 of 7 orthologous groups present.

- Dcd, dCTP deaminase (COG0717; EC 3.5.4.13): BWR18_RS08115 (WP_076627508.1, 358 aa)
  dCTP + H2O + H(+) = dUTP + NH4(+)
- Dut, dUTP pyrophosphatase (dUTPase) (COG0756; EC 3.6.1.23): BWR18_RS18945 (WP_076630428.1, 153 aa)
  dUTP + H2O = dUMP + diphosphate + H(+)
- ThyX, Thymidylate synthase, FAD-dependent (COG1351; EC 2.1.1.148): BWR18_RS04435 (WP_076626885.1, 304 aa)
  dUMP + (6R)-5,10-methylene-5,6,7,8-tetrahydrofolate + NADPH + H(+) = dTMP + (6S)-5,6,7,8-tetrahydrofolate + NADP(+)
- Tmk, Thymidylate kinase (COG0125; EC 2.7.4.9): BWR18_RS02310 (WP_076626524.1, 211 aa)
  dTMP + ATP = dTDP + ADP
Not found in this genome: NrdD (COG1328), Dut2 (COG4508), ThyA (COG0207)
